Organism: Sylvia atricapilla. Proteins placed by automatic annotation (unreviewed entries).

Member: 3-hydroxyisobutyryl-CoA hydrolase (EC 3.1.2.4). Genes: Hibch (SYLATR_R00477, A0A7K7ETA8)
  3-hydroxy-2-methylpropanoyl-CoA + H2O = 3-hydroxy-2-methylpropanoate + CoA + H(+) [RHEA:20888]

Pathway: L-valine degradation (amino-acid degradation) in Sylvia atricapilla.
